Purine metabolism - Pieris brassicae (large cabbage white)
KEGG pathway pbx00230
Organism: Pieris brassicae (large cabbage white) (Eukaryotes > Animals > Insects > Lepidoptera)
The steps and any description are KEGG's general ones. This genome's genes are matched to them by orthology.
Class: Metabolism > Nucleotide metabolism

[De novo purine biosynthesis, PRPP + glutamine => IMP (module M00048, complete in this genome)]
1) 5-Phospho-alpha-D-ribose 1-diphosphate + L-Glutamine => 5-Phosphoribosylamine. 5-Phosphoribosylamine + Diphosphate + L-Glutamate <=> L-Glutamine + 5-Phospho-alpha-D-ribose 1-diphosphate + H2O (R01072, EC 2.4.2.14). Catalysed by amidophosphoribosyltransferase: 123711860.
2) 5-Phosphoribosylamine => 5'-Phosphoribosylglycinamide. ATP + 5-Phosphoribosylamine + Glycine <=> ADP + Orthophosphate + 5'-Phosphoribosylglycinamide (R04144, EC 6.3.4.13). Catalysed by phosphoribosylamine--glycine ligase / phosphoribosylglycinamide formyltransferase / phosphoribosylformylglycinamidine cyclo-ligase: Gart (123710459).
3) 5'-Phosphoribosylglycinamide => 5'-Phosphoribosyl-N-formylglycinamide. 10-Formyltetrahydrofolate + 5'-Phosphoribosylglycinamide <=> Tetrahydrofolate + 5'-Phosphoribosyl-N-formylglycinamide (R04325, EC 2.1.2.2). Catalysed by phosphoribosylamine--glycine ligase / phosphoribosylglycinamide formyltransferase / phosphoribosylformylglycinamidine cyclo-ligase: Gart.
4) 5'-Phosphoribosyl-N-formylglycinamide => 2-(Formamido)-N1-(5'-phosphoribosyl)acetamidine. ATP + 5'-Phosphoribosyl-N-formylglycinamide + L-Glutamine + H2O <=> ADP + Orthophosphate + 2-(Formamido)-N1-(5'-phosphoribosyl)acetamidine + L-Glutamate (R04463, EC 6.3.5.3). Catalysed by phosphoribosylformylglycinamidine synthase: Pfas (123706669).
5) 2-(Formamido)-N1-(5'-phosphoribosyl)acetamidine => Aminoimidazole ribotide. ATP + 2-(Formamido)-N1-(5'-phosphoribosyl)acetamidine <=> ADP + Orthophosphate + Aminoimidazole ribotide (R04208, EC 6.3.3.1). Catalysed by phosphoribosylamine--glycine ligase / phosphoribosylglycinamide formyltransferase / phosphoribosylformylglycinamidine cyclo-ligase: Gart.
6) Aminoimidazole ribotide => 5-Carboxyamino-1-(5-phospho-D-ribosyl)imidazole. Reaction R07404. No gene is listed for this step.
7) 5-Carboxyamino-1-(5-phospho-D-ribosyl)imidazole <=> 1-(5-Phospho-D-ribosyl)-5-amino-4-imidazolecarboxylate. Reaction R07405. No gene is listed for this step.
Alternative to steps 6-7: Aminoimidazole ribotide <=> 1-(5-Phospho-D-ribosyl)-5-amino-4-imidazolecarboxylate. 1-(5-Phospho-D-ribosyl)-5-amino-4-imidazolecarboxylate <=> Aminoimidazole ribotide + CO2 (R04209, EC 4.1.1.21). Catalysed by phosphoribosylaminoimidazole carboxylase / phosphoribosylaminoimidazole-succinocarboxamide synthase: Paics (123711880).
8) 1-(5-Phospho-D-ribosyl)-5-amino-4-imidazolecarboxylate <=> 1-(5'-Phosphoribosyl)-5-amino-4-(N-succinocarboxamide)-imidazole. ATP + 1-(5-Phospho-D-ribosyl)-5-amino-4-imidazolecarboxylate + L-Aspartate <=> ADP + Orthophosphate + 1-(5'-Phosphoribosyl)-5-amino-4-(N-succinocarboxamide)-imidazole (R04591, EC 6.3.2.6). Catalysed by phosphoribosylaminoimidazole carboxylase / phosphoribosylaminoimidazole-succinocarboxamide synthase: Paics.
9) 1-(5'-Phosphoribosyl)-5-amino-4-(N-succinocarboxamide)-imidazole <=> 1-(5'-Phosphoribosyl)-5-amino-4-imidazolecarboxamide. 1-(5'-Phosphoribosyl)-5-amino-4-(N-succinocarboxamide)-imidazole <=> Fumarate + 1-(5'-Phosphoribosyl)-5-amino-4-imidazolecarboxamide (R04559, EC 4.3.2.2). Catalysed by adenylosuccinate lyase: Adsl (123708198).
10) 1-(5'-Phosphoribosyl)-5-amino-4-imidazolecarboxamide => 1-(5'-Phosphoribosyl)-5-formamido-4-imidazolecarboxamide. 10-Formyltetrahydrofolate + 1-(5'-Phosphoribosyl)-5-amino-4-imidazolecarboxamide <=> Tetrahydrofolate + 1-(5'-Phosphoribosyl)-5-formamido-4-imidazolecarboxamide (R04560, EC 2.1.2.3). Catalysed by phosphoribosylaminoimidazolecarboxamide formyltransferase / IMP cyclohydrolase: 123708296.
11) 1-(5'-Phosphoribosyl)-5-formamido-4-imidazolecarboxamide <=> IMP. IMP + H2O <=> 1-(5'-Phosphoribosyl)-5-formamido-4-imidazolecarboxamide (R01127, EC 3.5.4.10). Catalysed by phosphoribosylaminoimidazolecarboxamide formyltransferase / IMP cyclohydrolase: 123708296.

[Adenine ribonucleotide degradation, AMP => Urate (module M00958, complete in this genome)]
1) AMP => IMP. AMP + H2O <=> IMP + Ammonia (R00181, EC 3.5.4.6). Catalysed by AMP deaminase: 123718450, 123720865.
2) IMP => Inosine. IMP + H2O <=> Inosine + Orthophosphate (R01126, EC 3.1.3.5). Catalysed by 5'-nucleotidase: 123706910, Nt5b (123713490).
3) From the substrate of step 1: AMP => Adenosine. AMP + H2O <=> Adenosine + Orthophosphate (R00183, EC 3.1.3.5). Catalysed by 5'-nucleotidase: 123706910, Nt5b.
4) Adenosine => Inosine. Adenosine + H2O <=> Inosine + Ammonia (R01560, EC 3.5.4.4). Catalysed by adenosine deaminase CECR1: 123713254, 123713456, 123713755.
5) Inosine <=> Hypoxanthine. Inosine + Orthophosphate <=> Hypoxanthine + alpha-D-Ribose 1-phosphate (R01863, EC 2.4.2.1). Catalysed by purine-nucleoside phosphorylase: 123709442.
6) Hypoxanthine => Xanthine. Hypoxanthine + NAD+ + H2O <=> Xanthine + NADH + H+ (R01768, EC 1.17.1.4). Catalysed by xanthine dehydrogenase/oxidase: 123708067, ry (123708311), 123708957, 123710387, 123711913, 123713437. Alternatively: Hypoxanthine + Oxygen + H2O <=> Xanthine + Hydrogen peroxide (R01769, EC 1.17.3.2). Catalysed by xanthine dehydrogenase/oxidase: 123708067, ry, 123708957, 123710387, 123711913, 123713437.
7) Xanthine => Urate. Xanthine + NAD+ + H2O <=> Urate + NADH + H+ (R02103, EC 1.17.1.4). Catalysed by xanthine dehydrogenase/oxidase: 123708067, ry, 123708957, 123710387, 123711913, 123713437. Alternatively: Xanthine + H2O + Oxygen <=> Urate + Hydrogen peroxide (R02107, EC 1.17.3.2). Catalysed by xanthine dehydrogenase/oxidase: 123708067, ry, 123708957, 123710387, 123711913, 123713437.

[Purine degradation, xanthine => urea (module M00546, complete in this genome)]
1) Xanthine => Urate. Reaction R02103 (123708067, ry, 123708957, 123710387, 123711913, 123713437), as in step 7 of module M00958. Alternatively: Reaction R02107 (123708067, ry, 123708957, 123710387, 123711913, 123713437), as in step 7 of module M00958.
2) Urate => 5-Hydroxyisourate. Urate + Oxygen + H2O <=> 5-Hydroxyisourate + Hydrogen peroxide (R02106, EC 1.7.3.3). Catalysed by urate oxidase: Uro (123708860).
3) 5-Hydroxyisourate => 5-Hydroxy-2-oxo-4-ureido-2,5-dihydro-1H-imidazole-5-carboxylate. 5-Hydroxyisourate + H2O <=> 5-Hydroxy-2-oxo-4-ureido-2,5-dihydro-1H-imidazole-5-carboxylate (R06601, EC 3.5.2.17). Catalysed by 5-hydroxyisourate hydrolase: 123711402.
4) 5-Hydroxy-2-oxo-4-ureido-2,5-dihydro-1H-imidazole-5-carboxylate => (S)-Allantoin. 5-Hydroxy-2-oxo-4-ureido-2,5-dihydro-1H-imidazole-5-carboxylate <=> (S)-Allantoin + CO2 (R06604, EC 4.1.1.97). Catalysed by 2-oxo-4-hydroxy-4-carboxy-5-ureidoimidazoline decarboxylase: 123715687.
5) (S)-Allantoin <=> Allantoate. (S)-Allantoin + H2O <=> Allantoate (R02425, EC 3.5.2.5). Catalysed by allantoinase: 123710628, 123711322.
6) Allantoate <=> Urea. Allantoate + H2O <=> (S)-Ureidoglycolate + Urea (R02422, EC 3.5.3.4). Catalysed by allantoicase: 123711326.

[Adenine ribonucleotide biosynthesis, IMP => ADP,ATP (module M00049, complete in this genome)]
1) IMP => N6-(1,2-Dicarboxyethyl)-AMP. GTP + IMP + L-Aspartate <=> GDP + Orthophosphate + N6-(1,2-Dicarboxyethyl)-AMP (R01135, EC 6.3.4.4). Catalysed by adenylosuccinate synthase: Adss (123720462).
2) N6-(1,2-Dicarboxyethyl)-AMP => AMP. N6-(1,2-Dicarboxyethyl)-AMP <=> Fumarate + AMP (R01083, EC 4.3.2.2). Catalysed by adenylosuccinate lyase: Adsl.
3) AMP <=> ADP. ATP + AMP <=> 2 ADP (R00127, EC 2.7.4.3). Catalysed by adenylate kinase: Ak1 (123708592), Ak2 (123714152); adenylate kinase: Ak6 (123714094). Alternatively: Nucleoside triphosphate + AMP <=> NDP + ADP (R00333, EC 2.7.4.10). Catalysed by nucleoside-triphosphate--adenylate kinase: Ak3 (123706852).
4) ADP <=> ATP. ATP + NDP <=> ADP + Nucleoside triphosphate (R00331, EC 2.7.4.6). Catalysed by nucleoside-diphosphate kinase: awd (123707237), 123712819, nmdyn-D7 (123716608), 123716655.

[Guanine ribonucleotide biosynthesis, IMP => GDP,GTP (module M00050, complete in this genome)]
1) IMP => Xanthosine 5'-phosphate. IMP + NAD+ + H2O <=> Xanthosine 5'-phosphate + NADH + H+ (R01130, EC 1.1.1.205). Catalysed by IMP dehydrogenase: ras (123712318).
2) Xanthosine 5'-phosphate => GMP. ATP + Xanthosine 5'-phosphate + Ammonia <=> AMP + Diphosphate + GMP (R01230, EC 6.3.5.2). Catalysed by GMP synthase (glutamine-hydrolysing): bur (123712695). Alternatively: ATP + Xanthosine 5'-phosphate + L-Glutamine + H2O <=> AMP + Diphosphate + GMP + L-Glutamate (R01231, EC 6.3.5.2). Catalysed by GMP synthase (glutamine-hydrolysing): bur.
3) GMP <=> GDP. ATP + GMP <=> ADP + GDP (R00332, EC 2.7.4.8). Catalysed by guanylate kinase: 123716050.
4) GDP <=> GTP. ATP + GDP <=> ADP + GTP (R00330, EC 2.7.4.6). Catalysed by nucleoside-diphosphate kinase: awd, 123712819, nmdyn-D7, 123716655.

[Guanine ribonucleotide degradation, GMP => Urate (module M00959, complete in this genome)]
1) GMP => Guanosine. GMP + H2O <=> Guanosine + Orthophosphate (R01227, EC 3.1.3.5). Catalysed by 5'-nucleotidase: 123706910, Nt5b.
2) Guanosine <=> Guanine. Guanosine + Orthophosphate <=> Guanine + alpha-D-Ribose 1-phosphate (R02147, EC 2.4.2.1). Catalysed by purine-nucleoside phosphorylase: 123709442.
3) Guanine => Xanthine. Guanine + H2O <=> Xanthine + Ammonia (R01676, EC 3.5.4.3). Catalysed by guanine deaminase: 123709427.
4) Xanthine => Urate. Reaction R02103 (123708067, ry, 123708957, 123710387, 123711913, 123713437), as in step 7 of module M00958. Alternatively: Reaction R02107 (123708067, ry, 123708957, 123710387, 123711913, 123713437), as in step 7 of module M00958.

[Deoxyribonucleotide biosynthesis, ADP/GDP/CDP/UDP => dATP/dGTP/dCTP/dUTP (module M00053, complete in this genome)]
1) ADP => dADP. dADP + Thioredoxin disulfide + H2O <=> Thioredoxin + ADP (R02017, EC 1.17.4.1). Catalysed by ribonucleoside-diphosphate reductase subunit M1: RnrL (123718790); ribonucleoside-diphosphate reductase subunit M2: RnrS (123714080).
2) dADP <=> dATP. ATP + dADP <=> ADP + dATP (R01137, EC 2.7.4.6). Catalysed by nucleoside-diphosphate kinase: awd, 123712819, nmdyn-D7, 123716655.
3) New starting compound: GDP => dGDP. dGDP + Thioredoxin disulfide + H2O <=> GDP + Thioredoxin (R02019, EC 1.17.4.1). Catalysed by ribonucleoside-diphosphate reductase subunit M1: RnrL; ribonucleoside-diphosphate reductase subunit M2: RnrS.
4) dGDP <=> dGTP. ATP + dGDP <=> ADP + dGTP (R01857, EC 2.7.4.6). Catalysed by nucleoside-diphosphate kinase: awd, 123712819, nmdyn-D7, 123716655.
5) New starting compound: CDP => dCDP. dCDP + Thioredoxin disulfide + H2O <=> Thioredoxin + CDP (R02024, EC 1.17.4.1). Catalysed by ribonucleoside-diphosphate reductase subunit M1: RnrL; ribonucleoside-diphosphate reductase subunit M2: RnrS.
6) dCDP => dCTP. ATP + dCDP <=> ADP + dCTP (R02326, EC 2.7.4.6). Catalysed by nucleoside-diphosphate kinase: awd, 123712819, nmdyn-D7, 123716655.
7) New starting compound: UDP => dUDP. dUDP + Thioredoxin disulfide + H2O <=> Thioredoxin + UDP (R02018, EC 1.17.4.1). Catalysed by ribonucleoside-diphosphate reductase subunit M1: RnrL; ribonucleoside-diphosphate reductase subunit M2: RnrS.
8) dUDP => dUTP. ATP + dUDP <=> ADP + dUTP (R02331, EC 2.7.4.6). Catalysed by nucleoside-diphosphate kinase: awd, 123712819, nmdyn-D7, 123716655.

[Further reactions]
D-Ribose 5-phosphate => 5-Phospho-alpha-D-ribose 1-diphosphate. ATP + D-Ribose 5-phosphate <=> AMP + 5-Phospho-alpha-D-ribose 1-diphosphate (R01049, EC 2.7.6.1). Catalysed by ribose-phosphate pyrophosphokinase: 123706946, Prps (123707251).
1-(5'-Phosphoribosyl)-5-amino-4-imidazolecarboxamide <=> 5-Amino-4-imidazolecarboxyamide. 1-(5'-Phosphoribosyl)-5-amino-4-imidazolecarboxamide + Diphosphate <=> 5-Amino-4-imidazolecarboxyamide + 5-Phospho-alpha-D-ribose 1-diphosphate (R04378, EC 2.4.2.7). Catalysed by adenine phosphoribosyltransferase: Aprt (123711056).
Adenine <=> Deoxyadenosine. Deoxyadenosine + Orthophosphate <=> Adenine + 2-Deoxy-D-ribose 1-phosphate (R02557, EC 2.4.2.1). Catalysed by purine-nucleoside phosphorylase: 123709442.
Deoxyadenosine => dAMP. ATP + Deoxyadenosine <=> ADP + dAMP (R02089, EC 2.7.1.145). Catalysed by deoxynucleoside kinase: 123708340, 123714501.
dAMP <=> dADP. ATP + dAMP <=> ADP + dADP (R01547, EC 2.7.4.3). Catalysed by adenylate kinase: Ak1, Ak2; adenylate kinase: Ak6.
dAMP <=> Deoxyadenosine. dAMP + H2O <=> Deoxyadenosine + Orthophosphate (R02088, EC 3.1.3.5, 3.1.3.89). Catalysed by 5'-nucleotidase: 123706910, Nt5b; 5'-deoxynucleotidase: 123716230.
Deoxyadenosine => Deoxyinosine. Deoxyadenosine + H2O <=> Deoxyinosine + Ammonia (R02556, EC 3.5.4.4). Catalysed by adenosine deaminase CECR1: 123713254, 123713456, 123713755.
Deoxyinosine <=> Hypoxanthine. Deoxyinosine + Orthophosphate <=> Hypoxanthine + 2-Deoxy-D-ribose 1-phosphate (R02748, EC 2.4.2.1). Catalysed by purine-nucleoside phosphorylase: 123709442.
Adenine => 8-Hydroxyadenine. Adenine + NAD+ + H2O <=> 8-Hydroxyadenine + NADH + H+ (R12987, EC 1.17.1.4). Catalysed by xanthine dehydrogenase/oxidase: 123708067, ry, 123708957, 123710387, 123711913, 123713437.
8-Hydroxyadenine => 2,8-Dihydroxyadenine. 8-Hydroxyadenine + NAD+ + H2O <=> 2,8-Dihydroxyadenine + NADH + H+ (R12988, EC 1.17.1.4). Catalysed by xanthine dehydrogenase/oxidase: 123708067, ry, 123708957, 123710387, 123711913, 123713437.
8-Hydroxyadenine => 2,8-Dihydroxyadenine. 8-Hydroxyadenine + H2O + Oxygen <=> 2,8-Dihydroxyadenine + Hydrogen peroxide (R12990, EC 1.17.3.2). Catalysed by xanthine dehydrogenase/oxidase: 123708067, ry, 123708957, 123710387, 123711913, 123713437.
Adenine => 8-Hydroxyadenine. Adenine + H2O + Oxygen <=> 8-Hydroxyadenine + Hydrogen peroxide (R12989, EC 1.17.3.2). Catalysed by xanthine dehydrogenase/oxidase: 123708067, ry, 123708957, 123710387, 123711913, 123713437.
AMP <=> Adenine. AMP + Diphosphate <=> Adenine + 5-Phospho-alpha-D-ribose 1-diphosphate (R00190, EC 2.4.2.7). Catalysed by adenine phosphoribosyltransferase: Aprt.
Adenosine <=> AMP. ATP + Adenosine <=> ADP + AMP (R00185, EC 2.7.1.20). Catalysed by adenosine kinase: Adk2 (123713015).
Adenosine <=> Adenine. Adenosine + Orthophosphate <=> Adenine + alpha-D-Ribose 1-phosphate (R01561, EC 2.4.2.1). Catalysed by purine-nucleoside phosphorylase: 123709442.
Xanthosine 5'-phosphate => Xanthosine. Xanthosine 5'-phosphate + H2O <=> Xanthosine + Orthophosphate (R02719, EC 3.1.3.5). Catalysed by 5'-nucleotidase: 123706910, Nt5b.
Xanthosine <=> Xanthine. Xanthosine + Orthophosphate <=> Xanthine + alpha-D-Ribose 1-phosphate (R02297, EC 2.4.2.1). Catalysed by purine-nucleoside phosphorylase: 123709442.
P1,P4-Bis(5'-adenosyl)tetraphosphate => ATP. P1,P4-Bis(5'-adenosyl)tetraphosphate + H2O <=> ATP + AMP (R00184, EC 3.6.1.17). Catalysed by bis(5'-nucleosidyl)-tetraphosphatase: Apf (123715900).
ATP => 3',5'-Cyclic AMP. ATP <=> 3',5'-Cyclic AMP + Diphosphate (R00089, EC 4.6.1.1). Catalysed by adenylate cyclase 1: rut (123720704); adenylate cyclase 2: Adcy2 (123709733); adenylate cyclase 3: Ac3 (123712606); adenylate cyclase 5: 123718791; adenylate cyclase 8: Adcy8 (123708464); adenylate cyclase 9: Ac13E (123714841); adenylate cyclase 10: DhpD (123709424), 123716443.
3',5'-Cyclic AMP => AMP. 3',5'-Cyclic AMP + H2O <=> AMP (R00191, EC 3.1.4.17, 3.1.4.53). Catalysed by cAMP-specific phosphodiesterase 4: dnc (123706971); dual 3',5'-cyclic-AMP and -GMP phosphodiesterase 11: Pde11 (123713873); calcium/calmodulin-dependent 3',5'-cyclic nucleotide phosphodiesterase: Pde1c (123707300); cGMP-dependent 3',5'-cyclic phosphodiesterase: 123708446; high affinity cAMP-specific and IBMX-insensitive 3',5'-cyclic phosphodiesterase 8: Pde8 (123716017); cAMP and cAMP-inhibited cGMP 3',5'-cyclic phosphodiesterase 10: 123717219.
GMP => IMP. IMP + Ammonia + NADP+ <=> GMP + NADPH + H+ (R01134, EC 1.7.1.7). Catalysed by GMP reductase: 123706633.
GDP => GMP. GDP + H2O <=> GMP + Orthophosphate (R00328, EC 3.6.1.6). Catalysed by ectonucleoside triphosphate diphosphohydrolase 5/6: NTPase (123709860); soluble calcium-activated nucleotidase 1: 123708798.
dGTP => dGMP. dGTP + H2O <=> dGMP + Diphosphate (R01855, EC 3.6.1.-). Catalysed by XTP/dITP diphosphohydrolase: 123708780.
dGMP <=> Deoxyguanosine. dGMP + H2O <=> Deoxyguanosine + Orthophosphate (R01968, EC 3.1.3.5, 3.1.3.89). Catalysed by 5'-nucleotidase: 123706910, Nt5b; 5'-deoxynucleotidase: 123716230.
Deoxyguanosine <=> dGMP. ATP + Deoxyguanosine <=> ADP + dGMP (R01967, EC 2.7.1.145). Catalysed by deoxynucleoside kinase: 123708340, 123714501.
dGMP <=> dGDP. ATP + dGMP <=> ADP + dGDP (R02090, EC 2.7.4.8). Catalysed by guanylate kinase: 123716050.
N6-Succino-2-amino-2'-deoxyadenylate => dZMP. N6-Succino-2-amino-2'-deoxyadenylate <=> dZMP + Fumarate (R12851, EC 4.3.2.2). Catalysed by adenylosuccinate lyase: Adsl.
dZMP => dZDP. dZMP + ATP <=> dZDP + ADP (R12852, EC 2.7.4.8). Catalysed by guanylate kinase: 123716050.
dZDP => dZTP. dZDP + ATP <=> dZTP + ADP (R12853, EC 2.7.4.6). Catalysed by nucleoside-diphosphate kinase: awd, 123712819, nmdyn-D7, 123716655.
Deoxyguanosine <=> Guanine. Deoxyguanosine + Orthophosphate <=> Guanine + 2-Deoxy-D-ribose 1-phosphate (R01969, EC 2.4.2.1). Catalysed by purine-nucleoside phosphorylase: 123709442.
Guanosine 3'-diphosphate 5'-triphosphate <=> Guanosine 3',5'-bis(diphosphate). Guanosine 3'-diphosphate 5'-triphosphate + H2O <=> Guanosine 3',5'-bis(diphosphate) + Orthophosphate (R03409, EC 3.6.1.11). Catalysed by exopolyphosphatase: pn (123715363).
GTP => 3',5'-Cyclic GMP. GTP <=> 3',5'-Cyclic GMP + Diphosphate (R00434, EC 4.6.1.1, 4.6.1.2). Catalysed by guanylate cyclase, other: 123710585, Gyc32E (123712241), Gyc88E (123715746); adenylate cyclase 1: rut; adenylate cyclase 2: Adcy2; adenylate cyclase 3: Ac3; adenylate cyclase 5: 123718791; adenylate cyclase 8: Adcy8; adenylate cyclase 9: Ac13E; adenylate cyclase 10: DhpD, 123716443; guanylate cyclase soluble subunit alpha: Gycalpha99B (123713995); guanylate cyclase soluble subunit beta: Gycbeta100B (123712117); guanylate cyclase 2F: 123708961; atrial natriuretic peptide receptor 1: Gcy (123709414), 123716449.
3',5'-Cyclic GMP => GMP. 3',5'-Cyclic GMP + H2O <=> GMP (R01234, EC 3.1.4.17, 3.1.4.35). Catalysed by dual 3',5'-cyclic-AMP and -GMP phosphodiesterase 11: Pde11; calcium/calmodulin-dependent 3',5'-cyclic nucleotide phosphodiesterase: Pde1c; retinal rod rhodopsin-sensitive cGMP 3',5'-cyclic phosphodiesterase subunit delta: PrBP (123711247); cGMP-specific 3',5'-cyclic phosphodiesterase, invertebrate: 123720128; cGMP-dependent 3',5'-cyclic phosphodiesterase: 123708446; cAMP and cAMP-inhibited cGMP 3',5'-cyclic phosphodiesterase 10: 123717219.
GTP => P1,P4-Bis(5'-guanosyl) tetraphosphate. P1,P4-Bis(5'-guanosyl) tetraphosphate + H2O <=> GTP + GMP (R01232, EC 3.6.1.17). Catalysed by bis(5'-nucleosidyl)-tetraphosphatase: Apf.
IDP <=> ITP. ATP + IDP <=> ADP + ITP (R00722, EC 2.7.4.6). Catalysed by nucleoside-diphosphate kinase: awd, 123712819, nmdyn-D7, 123716655.
ITP => IMP. ITP + H2O <=> IMP + Diphosphate (R00720, EC 3.6.1.66). Catalysed by XTP/dITP diphosphohydrolase: 123708780.
IDP => IMP. IDP + H2O <=> IMP + Orthophosphate (R00961, EC 3.6.1.6). Catalysed by ectonucleoside triphosphate diphosphohydrolase 5/6: NTPase; soluble calcium-activated nucleotidase 1: 123708798.
ADP-ribose => D-Ribose 5-phosphate. ADP-ribose + H2O <=> AMP + D-Ribose 5-phosphate (R01054, EC 3.6.1.13). Catalysed by ADP-ribose diphosphatase: 123710174.
alpha-D-Ribose 1-phosphate <=> D-Ribose 5-phosphate (R01057, EC 5.4.2.2, 5.4.2.7). Catalysed by phosphoglucomutase: Pgm1 (123713384); phosphoglucomutase / phosphopentomutase: Pgm2a (123708730).
P1,P4-Bis(5'-xanthosyl) tetraphosphate => XTP. P1,P4-Bis(5'-xanthosyl) tetraphosphate + H2O <=> XTP + Xanthosine 5'-phosphate (R02805, EC 3.6.1.17). Catalysed by bis(5'-nucleosidyl)-tetraphosphatase: Apf.
XTP => Xanthosine 5'-phosphate. XTP + H2O <=> Xanthosine 5'-phosphate + Diphosphate (R02720, EC 3.6.1.66). Catalysed by XTP/dITP diphosphohydrolase: 123708780.
dIDP <=> dITP. ATP + dIDP <=> ADP + dITP (R03530, EC 2.7.4.6). Catalysed by nucleoside-diphosphate kinase: awd, 123712819, nmdyn-D7, 123716655.
dITP => 2'-Deoxyinosine 5'-phosphate. dITP + H2O <=> 2'-Deoxyinosine 5'-phosphate + Diphosphate (R03531, EC 3.6.1.66). Catalysed by XTP/dITP diphosphohydrolase: 123708780.
Sulfate => Adenylyl sulfate. ATP + Sulfate <=> Diphosphate + Adenylyl sulfate (R00529, EC 2.7.7.4). Catalysed by 3'-phosphoadenosine 5'-phosphosulfate synthase: Papss (123708526).
Adenylyl sulfate => 3'-Phosphoadenylyl sulfate. ATP + Adenylyl sulfate <=> ADP + 3'-Phosphoadenylyl sulfate (R00509, EC 2.7.1.25). Catalysed by 3'-phosphoadenosine 5'-phosphosulfate synthase: Papss.

[Compounds on the reference map, across all species]
ATP; ADP; CO2; Ammonia; AMP; GDP; Glycine; DNA; GTP; RNA; Glyoxylate; 3'-Phosphoadenylyl sulfate; Adenosine 3',5'-bisphosphate; Sulfate; L-Glutamine; ITP; Urea; IDP; D-Ribose 5-phosphate; 5-Phospho-alpha-D-ribose 1-diphosphate; IMP; dATP; GMP; Adenine; Carbamoyl phosphate; dADP; Oxalate; Adenosine; Adenylyl sulfate; Guanine; Hypoxanthine; dGTP; HCO3-; Inosine; ADP-ribose; Deoxyguanosine; dAMP; dGDP; dGMP; Urate; Xanthine; Guanosine; Allantoate; Deoxyadenosine; 3',5'-Cyclic AMP; (S)-Ureidoglycolate; alpha-D-Ribose 1-phosphate; Xanthosine 5'-phosphate; XTP; Oxalureate; 3',5'-Cyclic GMP; Guanosine 3',5'-bis(diphosphate); P1,P4-Bis(5'-adenosyl)tetraphosphate; P1,P4-Bis(5'-guanosyl) tetraphosphate; dIDP; dITP; 3'-AMP; Oxamate; Xanthosine; (S)-Ureidoglycine; (R)(-)-Allantoin; (S)-Allantoin; 2',3'-Cyclic AMP; N-Formiminoglycine; 5-Phosphoribosylamine; Aminoimidazole ribotide; Adenosine tetraphosphate; Inosine 5'-tetraphosphate; N6-(1,2-Dicarboxyethyl)-AMP; 5'-Phosphoribosylglycinamide; 5-Amino-4-imidazolecarboxyamide; 5'-Phosphoribosyl-N-formylglycinamide; P1,P4-Bis(5'-xanthosyl) tetraphosphate; Guanosine 3'-diphosphate 5'-triphosphate; 2-(Formamido)-N1-(5'-phosphoribosyl)acetamidine; 1-(5'-Phosphoribosyl)-5-amino-4-imidazolecarboxamide; 1-(5'-Phosphoribosyl)-5-formamido-4-imidazolecarboxamide; 1-(5-Phospho-D-ribosyl)-5-amino-4-imidazolecarboxylate; 1-(5'-Phosphoribosyl)-5-amino-4-(N-succinocarboxamide)-imidazole; 5-Aminoimidazole; Deoxyinosine; Urate-3-ribonucleoside; 5-Ureido-4-imidazole carboxylate; 5-Amino-4-imidazole carboxylate; Acetyl adenylate; Guanosine 3'-phosphate; 2',3'-Cyclic GMP; Imidazolone; 2'-Deoxyinosine 5'-phosphate; P1,P3-Bis(5'-adenosyl) triphosphate; 5'-Benzoylphosphoadenosine; 5'-Butyrylphosphoinosine; 5-Hydroxyisourate; 5-Hydroxy-2-oxo-4-ureido-2,5-dihydro-1H-imidazole-5-carboxylate; 5-Carboxyamino-1-(5-phospho-D-ribosyl)imidazole; N6-Succino-2-amino-2'-deoxyadenylate; dZMP; dZDP; dZTP; 8-Hydroxyadenine; 2,8-Dihydroxyadenine

[Modules complete in this genome]
De novo purine biosynthesis, PRPP + glutamine => IMP (M00048)
Adenine ribonucleotide biosynthesis, IMP => ADP,ATP (M00049)
Guanine ribonucleotide biosynthesis, IMP => GDP,GTP (M00050)
Deoxyribonucleotide biosynthesis, ADP/GDP/CDP/UDP => dATP/dGTP/dCTP/dUTP (M00053)
PRPP biosynthesis, ribose-5P => PRPP (M00005)
Purine degradation, xanthine => urea (M00546)
Guanine ribonucleotide degradation, GMP => Urate (M00959)
Adenine ribonucleotide degradation, AMP => Urate (M00958)

[Related pathways]
Pentose phosphate pathway; Arginine biosynthesis; Alanine, aspartate and glutamate metabolism; Glycine, serine and threonine metabolism; Histidine metabolism; Glyoxylate and dicarboxylate metabolism; Thiamine metabolism; Riboflavin metabolism; Folate biosynthesis
